A KEGG organism pathway
Organism: Streptantibioticus cattleyicolor NRRL 8057 = DSM 46488 (Prokaryotes > Bacteria > Actinomycetota > Streptantibioticus)
Genes are placed on KEGG's reference pathway by orthology. The organism may not use every step.

Reactions:
- Chorismate => 2-Amino-2-deoxyisochorismate. 2-Amino-2-deoxyisochorismate + L-Glutamate <=> Chorismate + L-Glutamine (R08956, EC 2.6.1.86). Catalysed by 2-amino-4-deoxychorismate synthase: phzB (SCAT_1246).
- 5-Methylphenazine-1-carboxylate => Pyocyanine. 5-Methylphenazine-1-carboxylate + NADH + Oxygen <=> Pyocyanine + NAD+ + CO2 + H2O (R11346, EC 1.14.13.218). Catalysed by 5-methylphenazine-1-carboxylate 1-monooxygenase: SCAT_p0890.
- Chorismate => Anthranilate. Chorismate + L-Glutamine <=> Anthranilate + Pyruvate + L-Glutamate (R00986, EC 4.1.3.27). Catalysed by anthranilate synthase component I: trpE (SCAT_1164).
- Phenazine-1-carboxylate => 1-Hydroxyphenazine. Phenazine-1-carboxylate + NADH + Oxygen + H+ <=> 1-Hydroxyphenazine + NAD+ + CO2 + H2O (R11578, EC 1.14.13.218). Catalysed by 5-methylphenazine-1-carboxylate 1-monooxygenase: SCAT_p0890.

The pathway described above: Phenazine biosynthesis - Streptantibioticus cattleyicolor NRRL 8057 = DSM 46488
KEGG pathway sct00405
Class: Metabolism > Biosynthesis of other secondary metabolites
